L-proline degradation into L-glutamate in Myxococcus llanfairpwllgwyngyllgogerychwyrndrobwllllantysiliogogogochensis

Class: Amino-acid degradation. Proteins placed by automatic annotation (unreviewed entries).

Sub-pathway: L-glutamate from L-proline
Step 1 of 2: proline dehydrogenase (EC 1.5.5.2). Genes: FJV41_40300 (A0A540WML5)
  L-proline + a quinone = (S)-1-pyrroline-5-carboxylate + a quinol + H(+) [RHEA:23784]
Step 2 of 2: L-glutamate gamma-semialdehyde dehydrogenase (EC 1.2.1.88). Genes: pruA (FJV41_02375, A0A540X8P8)
  L-glutamate 5-semialdehyde + NAD(+) + H2O = L-glutamate + NADH + 2 H(+) [RHEA:30235]
